CTP biosynthesis via de novo pathway in Talaromyces pinophilus

Class: Pyrimidine metabolism. Proteins placed by automatic annotation (unreviewed entries).

Sub-pathway: CTP from UDP
Step 2 of 2: CTP synthase (glutamine hydrolyzing) (EC 6.3.4.2). Genes: TCE0_039f12781 (A0A6N4SL37)
  UTP + L-glutamine + ATP + H2O = CTP + L-glutamate + ADP + phosphate + 2 H(+) [RHEA:26426]
